Organism: Acinetobacter rongchengensis. Proteins placed by automatic annotation (unreviewed entries).

Member: 6-carboxytetrahydropterin synthase (EC 4.1.2.50). Genes: D7V20_01255 (A0A3A8F3Q5)
  7,8-dihydroneopterin 3'-triphosphate + H2O = 6-carboxy-5,6,7,8-tetrahydropterin + triphosphate + acetaldehyde + 2 H(+) [RHEA:27966]
Member: 7-carboxy-7-deazaguanine synthase (EC 4.3.99.3). Genes: queE (D7V20_05220, A0A3A8EWL3)
  6-carboxy-5,6,7,8-tetrahydropterin + H(+) = 7-carboxy-7-carbaguanine + NH4(+) [RHEA:27974]
Member: 7-cyano-7-deazaguanine synthase (EC 6.3.4.20). Genes: queC (D7V20_05215, A0A3A8F0F6)
  7-carboxy-7-carbaguanine + NH4(+) + 2 ATP = 7-cyano-7-carbaguanine + 2 AMP + 2 diphosphate + 2 H(+) [RHEA:27982]

Pathway: 7-cyano-7-deazaguanine biosynthesis (purine metabolism) in Acinetobacter rongchengensis.
